Carbohydrate metabolism > sorbitol metabolism
Lactuca sativa, MapMan bin assignment (PLAZA 5.0)

Identifier: 3.5
Parent bin: Carbohydrate metabolism
Child terms with annotated genes: Carbohydrate metabolism > sorbitol metabolism > aldose 6-phosphate reductase (1); Carbohydrate metabolism > sorbitol metabolism > sorbitol dehydrogenase (2)

Carbohydrate metabolism > sorbitol metabolism > aldose 6-phosphate reductase (1):
Lsat_1_v5_gn_8_127040

Carbohydrate metabolism > sorbitol metabolism > sorbitol dehydrogenase (2):
Lsat_1_v5_gn_2_130521 Lsat_1_v5_gn_2_130560
